Reactions with no subsystem in Desulfobulbus propionicus DSM 2032 (part 2 of 2)
Subsystem of KBase model GCF_000186885.1, a genome-scale metabolic model of Desulfobulbus propionicus DSM 2032. It holds 235 reactions and 167 genes.

112. 4-methyl-3-hydroxy-hexanoyl-ACP hydro-lyase (rxn05361_c0), EC 4.2.1.0
   4-methyl-3-hydroxy-hexanoyl-ACP => H2O + 4-methyl-trans-hex-2-enoyl-ACP  (cytosol)

113. 4-methyl-trans-hex-2-enoyl-ACP:NADP+ oxidoreductase (A-specific) (rxn05362_c0), EC 1.3.1.0
   NADPH + H+ + 4-methyl-trans-hex-2-enoyl-ACP => NADP + 4-methyl-hexanoyl-ACP  (cytosol)
   Genes: DESPR_RS04640

114. 4-methyl-hexanoyl-ACP:malonyl-[acyl-carrier-protein] C-acyltransferase (decarboxylating) (rxn05363_c0), EC 2.3.1.0
   Malonyl-acyl-carrierprotein- + 4-methyl-hexanoyl-ACP => CO2 + ACP + 6-methyl-3-oxo-octanoyl-ACP  (cytosol)
   Genes: DESPR_RS10000 and DESPR_RS13395 and DESPR_RS10030

115. 6-methyl-3-oxo-octanoyl-ACP:NADP+ oxidoreductase (rxn05364_c0), EC 1.1.1.0
   NADPH + H+ + 6-methyl-3-oxo-octanoyl-ACP <=> NADP + 6-methyl-3-hydroxy-octanoyl-ACP  (cytosol)
   Genes: DESPR_RS05940 and DESPR_RS12525 and DESPR_RS13370 and DESPR_RS10010

116. 6-methyl-3-hydroxy-octanoyl-ACP hydro-lyase (rxn05365_c0), EC 4.2.1.0
   6-methyl-3-hydroxy-octanoyl-ACP => H2O + 6-methyl-trans-oct-2-enoyl-ACP  (cytosol)

117. 6-methyl-trans-oct-2-enoyl-ACP:NAD+ oxidoreductase (A-specific) (rxn05434_c0), EC 1.3.1.0
   NADH + H+ + 6-methyl-trans-oct-2-enoyl-ACP => NAD + 6-methyl-octanoyl-ACP  (cytosol)
   Genes: DESPR_RS13360

118. 6-methyl-octanoyl-ACP:malonyl-[acyl-carrier-protein] C-acyltransferase (decarboxylating) (rxn05367_c0), EC 2.3.1.0
   Malonyl-acyl-carrierprotein- + 6-methyl-octanoyl-ACP => CO2 + ACP + 8-methyl-3-oxo-decanoyl-ACP  (cytosol)
   Genes: DESPR_RS10000 and DESPR_RS13395 and DESPR_RS10030

119. 8-methyl-3-oxo-decanoyl-ACP:NADP+ oxidoreductase (rxn05368_c0), EC 1.1.1.0
   NADPH + H+ + 8-methyl-3-oxo-decanoyl-ACP <=> NADP + 8-methyl-3-hydroxy-decanoyl-ACP  (cytosol)
   Genes: DESPR_RS05940 and DESPR_RS12525 and DESPR_RS13370 and DESPR_RS10010

120. 8-methyl-3-hydroxy-decanoyl-ACP hydro-lyase (rxn05369_c0), EC 4.2.1.0
   8-methyl-3-hydroxy-decanoyl-ACP => H2O + 8-methyl-trans-dec-2-enoyl-ACP  (cytosol)

121. 8-methyl-trans-dec-2-enoyl-ACP:NAD+ oxidoreductase (A-specific) (rxn05435_c0), EC 1.3.1.0
   NADH + H+ + 8-methyl-trans-dec-2-enoyl-ACP => NAD + 8-methyl-decanoyl-ACP  (cytosol)
   Genes: DESPR_RS13360

122. 8-methyl-decanoyl-ACP:malonyl-[acyl-carrier-protein] C-acyltransferase (decarboxylating) (rxn05371_c0), EC 2.3.1.0
   Malonyl-acyl-carrierprotein- + 8-methyl-decanoyl-ACP => CO2 + ACP + 10-methyl-3-oxo-dodecanoyl-ACP  (cytosol)
   Genes: DESPR_RS10000 and DESPR_RS13395 and DESPR_RS10030

123. 10-methyl-3-oxo-dodecanoyl-ACP:NADP+ oxidoreductase (rxn05372_c0), EC 1.1.1.0
   NADPH + H+ + 10-methyl-3-oxo-dodecanoyl-ACP <=> NADP + 10-methyl-3-hydroxy-dodecanoyl-ACP  (cytosol)
   Genes: DESPR_RS05940 and DESPR_RS12525 and DESPR_RS13370 and DESPR_RS10010

124. 10-methyl-3-hydroxy-dodecanoyl-ACP hydro-lyase (rxn05373_c0), EC 4.2.1.0
   10-methyl-3-hydroxy-dodecanoyl-ACP => H2O + 10-methyl-trans-dodec-2-enoyl-ACP  (cytosol)

125. 10-methyl-trans-dodec-2-enoyl-ACP:NADP+ oxidoreductase (A-specific) (rxn05374_c0), EC 1.3.1.0
   NADPH + H+ + 10-methyl-trans-dodec-2-enoyl-ACP => NADP + 10-methyl-dodecanoyl-ACP  (cytosol)
   Genes: DESPR_RS04640

126. 10-methyl-dodecanoyl-ACP:malonyl-[acyl-carrier-protein] C-acyltransferase (decarboxylating) (rxn05375_c0), EC 2.3.1.0
   Malonyl-acyl-carrierprotein- + 10-methyl-dodecanoyl-ACP => CO2 + ACP + 12-methyl-3-oxo-tetra-decanoyl-ACP  (cytosol)
   Genes: DESPR_RS10000 and DESPR_RS13395 and DESPR_RS10030

127. 12-methyl-3-oxo-tetra-decanoyl-ACP:NADP+ oxidoreductase (rxn05376_c0), EC 1.1.1.0
   NADPH + H+ + 12-methyl-3-oxo-tetra-decanoyl-ACP <=> NADP + 12-methyl-3-hydroxy-tetra-decanoyl-ACP  (cytosol)
   Genes: DESPR_RS12525 and DESPR_RS10010 and DESPR_RS13370 and DESPR_RS05940

128. 12-methyl-3-hydroxy-tetra-decanoyl-ACP hydro-lyase (rxn05377_c0), EC 4.2.1.0
   12-methyl-3-hydroxy-tetra-decanoyl-ACP => H2O + 12-methyl-trans-tetra-dec-2-enoyl-ACP  (cytosol)

129. 12-methyl-trans-tetra-dec-2-enoyl-ACP:NAD+ oxidoreductase (A-specific) (rxn05437_c0), EC 1.3.1.0
   NADH + H+ + 12-methyl-trans-tetra-dec-2-enoyl-ACP => NAD + 12-methyl-tetra-decanoyl-ACP  (cytosol)
   Genes: DESPR_RS13360

130. 12-methyl-tetra-decanoyl-ACP:malonyl-[acyl-carrier-protein] C-acyltransferase (decarboxylating) (rxn05379_c0), EC 2.3.1.0
   Malonyl-acyl-carrierprotein- + 12-methyl-tetra-decanoyl-ACP => CO2 + ACP + 14-methyl-3-oxo-hexa-decanoyl-ACP  (cytosol)
   Genes: DESPR_RS10000 and DESPR_RS13395 and DESPR_RS10030

131. 14-methyl-3-oxo-hexa-decanoyl-ACP:NADP+ oxidoreductase (rxn05380_c0), EC 1.1.1.0
   NADPH + H+ + 14-methyl-3-oxo-hexa-decanoyl-ACP <=> NADP + 14-methyl-3-hydroxy-hexa-decanoyl-ACP  (cytosol)
   Genes: DESPR_RS05940 and DESPR_RS12525 and DESPR_RS13370 and DESPR_RS10010

132. 14-methyl-3-hydroxy-hexa-decanoyl-ACP hydro-lyase (rxn05381_c0), EC 4.2.1.0
   14-methyl-3-hydroxy-hexa-decanoyl-ACP => H2O + 14-methyl-trans-hexa-dec-2-enoyl-ACP  (cytosol)

133. 14-methyl-trans-hexa-dec-2-enoyl-ACP:NADP+ oxidoreductase (A-specific) (rxn05382_c0), EC 1.3.1.0
   NADPH + H+ + 14-methyl-trans-hexa-dec-2-enoyl-ACP => NADP + 14-methyl-hexa-decanoyl-ACP  (cytosol)
   Genes: DESPR_RS04640

134. 14-methyl-trans-hexa-dec-2-enoyl-ACP:NAD+ oxidoreductase (A-specific) (rxn05438_c0), EC 1.3.1.0
   NADH + H+ + 14-methyl-trans-hexa-dec-2-enoyl-ACP => NAD + 14-methyl-hexa-decanoyl-ACP  (cytosol)
   Genes: DESPR_RS13360

135. 12-methyl-trans-tetra-dec-2-enoyl-ACP:NADP+ oxidoreductase (A-specific) (rxn05378_c0), EC 1.3.1.0
   NADPH + H+ + 12-methyl-trans-tetra-dec-2-enoyl-ACP => NADP + 12-methyl-tetra-decanoyl-ACP  (cytosol)
   Genes: DESPR_RS04640

136. 10-methyl-trans-dodec-2-enoyl-ACP:NAD+ oxidoreductase (A-specific) (rxn05436_c0), EC 1.3.1.0
   NADH + H+ + 10-methyl-trans-dodec-2-enoyl-ACP => NAD + 10-methyl-dodecanoyl-ACP  (cytosol)
   Genes: DESPR_RS13360

137. 8-methyl-trans-dec-2-enoyl-ACP:NADP+ oxidoreductase (A-specific) (rxn05370_c0), EC 1.3.1.0
   NADPH + H+ + 8-methyl-trans-dec-2-enoyl-ACP => NADP + 8-methyl-decanoyl-ACP  (cytosol)
   Genes: DESPR_RS04640

138. 6-methyl-trans-oct-2-enoyl-ACP:NADP+ oxidoreductase (A-specific) (rxn05366_c0), EC 1.3.1.0
   NADPH + H+ + 6-methyl-trans-oct-2-enoyl-ACP => NADP + 6-methyl-octanoyl-ACP  (cytosol)
   Genes: DESPR_RS04640

139. 4-methyl-trans-hex-2-enoyl-ACP:NAD+ oxidoreductase (A-specific) (rxn05433_c0), EC 1.3.1.0
   NADH + H+ + 4-methyl-trans-hex-2-enoyl-ACP => NAD + 4-methyl-hexanoyl-ACP  (cytosol)
   Genes: DESPR_RS13360

140. isohexadecanoyl-lipoteichoic acid synthesis (n=24), linked, unsubstituted (rxn10297_c0), EC 2.7.8.12
   24 CDPglycerol + Diglucosyl-1,2 diisohexadecanoylglycerol <=> 24 CMP + 24 H+ + Isohexadecanoyllipoteichoic acid (n=24), linked, unsubstituted  (cytosol)
   Genes: DESPR_RS10375

141. citrate hydroxymutase (rxn00973_c0), EC 4.2.1.3
   Citrate <=> Isocitrate  (cytosol)
   Genes: DESPR_RS01395 and DESPR_RS16275
   KEGG R01324

142. DNA replication (rxn13783_c0)
   => DNA replication  (cytosol)
   Genes: DESPR_RS08105 and DESPR_RS17295 and DESPR_RS14725 and DESPR_RS13895 and DESPR_RS16515 and DESPR_RS16510 and DESPR_RS03135 and DESPR_RS00640 and DESPR_RS01305 and DESPR_RS07560 and DESPR_RS01535 and DESPR_RS16520 and DESPR_RS07565 and DESPR_RS13170 and DESPR_RS01235 and DESPR_RS12045 and DESPR_RS10275 and DESPR_RS15450 and DESPR_RS08030

143. rxn12008 (rxn12008_c0), EC 2.5.1.-
   Isopentenyldiphosphate + all-trans-Heptaprenyl diphosphate => PPi + H+ + Farnesylfarnesylgeraniol  (cytosol)
   Genes: DESPR_RS12950
   KEGG R05611

144. aminopeptidase (rxn12637_c0), EC 3.4.13.18
   H2O + gly-asp-L <=> Glycine + L-Aspartate  (cytosol)
   Genes: DESPR_RS11560 or DESPR_RS02910 or DESPR_RS09900

145. Gly-Phe aminopeptidase (rxn12846_c0), EC 3.4.11.2
   H2O + Gly-Phe <=> Glycine + L-Phenylalanine  (cytosol)
   Genes: DESPR_RS11560 or DESPR_RS02910 or DESPR_RS09900

146. aminopeptidase (rxn12641_c0), EC 3.4.13.18
   H2O + L-alanylglycine <=> Glycine + L-Alanine  (cytosol)
   Genes: DESPR_RS11560 or DESPR_RS02910 or DESPR_RS09900

147. Gly-Try aminopeptidase (rxn12847_c0), EC 3.4.11.2
   H2O + Gly-Tyr <=> Glycine + L-Tyrosine  (cytosol)
   Genes: DESPR_RS11560 or DESPR_RS02910 or DESPR_RS09900

148. aminopeptidase (rxn12646_c0), EC 3.4.13.18
   H2O + Gly-Gln <=> Glycine + L-Glutamine  (cytosol)
   Genes: DESPR_RS11560 or DESPR_RS02910 or DESPR_RS09900

149. Gly-Cys aminopeptidase (rxn12844_c0), EC 3.4.11.2
   H2O + Gly-Cys <=> Glycine + L-Cysteine  (cytosol)
   Genes: DESPR_RS11560 or DESPR_RS02910 or DESPR_RS09900

150. methionyl aminopeptidase (rxn12634_c0)
   H2O + gly-glu-L <=> L-Glutamate + Glycine  (cytosol)
   Genes: DESPR_RS11560 or DESPR_RS02910 or DESPR_RS09900

151. 10-Formyltetrahydrofolate:L-glutamate ligase (ADP-forming) (rxn01210_c0), EC 6.3.2.12, 6.3.2.17
   ATP + L-Glutamate + 10-Formyltetrahydrofolate => ADP + Phosphate + H+ + 10-Formyl-THF-L-glutamate  (cytosol)
   Genes: DESPR_RS07795
   KEGG R01654

152. methionyl aminopeptidase (rxn12640_c0)
   H2O + ala-L-glu-L <=> L-Glutamate + L-Alanine  (cytosol)
   Genes: DESPR_RS11560 or DESPR_RS02910 or DESPR_RS09900

153. 4-Hydroxy-L-glutamate:2-oxoglutarate aminotransferase (rxn02339_c0), EC 2.6.1.23
   2-Oxoglutarate + 4-Hydroxy-L-glutamate <=> L-Glutamate + 4-Hydroxy-2-oxoglutarate  (cytosol)
   Genes: DESPR_RS05205 and DESPR_RS02140 and DESPR_RS04560 and DESPR_RS04270 and DESPR_RS04870
   KEGG R03266

154. methionyl aminopeptidase (rxn12644_c0)
   H2O + ala-L-Thr-L <=> L-Alanine + L-Threonine  (cytosol)
   Genes: DESPR_RS11560 or DESPR_RS02910 or DESPR_RS09900

155. aminopeptidase (rxn12639_c0), EC 3.4.13.18
   H2O + Ala-Gln <=> L-Alanine + L-Glutamine  (cytosol)
   Genes: DESPR_RS11560 or DESPR_RS02910 or DESPR_RS09900

156. aminopeptidase (rxn12633_c0), EC 3.4.13.18
   H2O + ala-L-asp-L <=> L-Alanine + L-Aspartate  (cytosol)
   Genes: DESPR_RS11560 or DESPR_RS02910 or DESPR_RS09900

157. aminopeptidase (rxn12642_c0), EC 3.4.13.18
   H2O + Ala-His <=> L-Alanine + L-Histidine  (cytosol)
   Genes: DESPR_RS11560 or DESPR_RS02910 or DESPR_RS09900

158. methionyl aminopeptidase (rxn12636_c0)
   H2O + H+ + met-L-ala-L <=> L-Alanine + L-Methionine  (cytosol)
   Genes: DESPR_RS11560 or DESPR_RS02910 or DESPR_RS09900

159. aminopeptidase (rxn12635_c0), EC 3.4.13.18
   H2O + Gly-Met <=> Glycine + L-Methionine  (cytosol)
   Genes: DESPR_RS11560 or DESPR_RS02910 or DESPR_RS09900

160. Gly-Leu aminopeptidase (rxn12845_c0), EC 3.4.11.2
   H2O + Gly-Leu <=> Glycine + L-Leucine  (cytosol)
   Genes: DESPR_RS11560 or DESPR_RS02910 or DESPR_RS09900

161. methionyl aminopeptidase (rxn12645_c0)
   H2O + gly-asn-L <=> Glycine + L-Asparagine  (cytosol)
   Genes: DESPR_RS11560 or DESPR_RS02910 or DESPR_RS09900

162. 14-methyl-trans-pentadec-2-enoyl-ACP:NADP+ oxidoreductase (A-specific) (rxn05432_c0), EC 1.3.1.0
   NADPH + H+ + 14-methyl-trans-pentadec-2-enoyl-ACP => NADP + 14-methyl-pentadecanoyl-ACP  (cytosol)
   Genes: DESPR_RS04640

163. 10-methyl-trans-undec-2-enoyl-ACP:NADP+ oxidoreductase (A-specific) (rxn05424_c0), EC 1.3.1.0
   NADPH + H+ + 10-methyl-trans-undec-2-enoyl-ACP => NADP + 10-methyl-undecanoyl-ACP  (cytosol)
   Genes: DESPR_RS04640

164. 10-methyl-undecanoyl-ACP:malonyl-[acyl-carrier-protein] C-acyltransferase (decarboxylating) (rxn05425_c0), EC 2.3.1.0
   Malonyl-acyl-carrierprotein- + 10-methyl-undecanoyl-ACP => CO2 + ACP + 12-methyl-3-oxo-tridecanoyl-ACP  (cytosol)
   Genes: DESPR_RS10000 and DESPR_RS13395 and DESPR_RS10030

165. 12-methyl-3-oxo-tridecanoyl-ACP:NADP+ oxidoreductase (rxn05426_c0), EC 1.1.1.0
   NADPH + H+ + 12-methyl-3-oxo-tridecanoyl-ACP <=> NADP + 12-methyl-3-hydroxy-tridecanoyl-ACP  (cytosol)
   Genes: DESPR_RS12525 and DESPR_RS10010 and DESPR_RS13370 and DESPR_RS05940

166. NAD kinase (dTTP) (rxn10060_c0), EC 2.7.1.23
   NAD + TTP <=> NADP + H+ + dTDP  (cytosol)
   Genes: DESPR_RS07910

167. methionyl aminopeptidase (rxn12638_c0)
   H2O + gly-pro-L => Glycine + L-Proline  (cytosol)
   Genes: DESPR_RS11560 or DESPR_RS02910 or DESPR_RS09900

168. (S)-2-methylbutanoyl-CoA:oxygen 2,3-oxidoreductase (rxn02268_c0), EC 1.3.99.2
   O2 + 2 2-Methylbutyryl-CoA <=> 2 H2O + 2 Tiglyl-CoA  (cytosol)
   Genes: DESPR_RS10025 and DESPR_RS03605 and DESPR_RS08580

169. FACOAL150(anteiso) (rxn05248_c0), EC 6.2.1.3
   ATP + CoA + fa4 => PPi + AMP + fa4coa  (cytosol)
   Genes: DESPR_RS14580 and DESPR_RS09445 and DESPR_RS09450 and DESPR_RS12785

170. 8-methyl-trans-non-2-enoyl-ACP:NADP+ oxidoreductase (A-specific) (rxn05420_c0), EC 1.3.1.0
   NADPH + H+ + 8-methyl-trans-non-2-enoyl-ACP => NADP + 8-methyl-nonanoyl-ACP  (cytosol)
   Genes: DESPR_RS04640

171. 8-methyl-nonanoyl-ACP:malonyl-[acyl-carrier-protein] C-acyltransferase (decarboxylating) (rxn05421_c0), EC 2.3.1.0
   Malonyl-acyl-carrierprotein- + 8-methyl-nonanoyl-ACP => CO2 + ACP + 10-methyl-3-oxo-undecanoyl-ACP  (cytosol)
   Genes: DESPR_RS10000 and DESPR_RS13395 and DESPR_RS10030

172. 10-methyl-3-oxo-undecanoyl-ACP:NADP+ oxidoreductase (rxn05422_c0), EC 1.1.1.0
   NADPH + H+ + 10-methyl-3-oxo-undecanoyl-ACP <=> NADP + 10-methyl-3-hydroxy-undecanoyl-ACP  (cytosol)
   Genes: DESPR_RS12525 and DESPR_RS10010 and DESPR_RS13370 and DESPR_RS05940

173. pyruvate ferredoxin oxidoreductase (rxn05938_c0), EC 1.2.7.1
   CO2 + Acetyl-CoA + H+ + Reducedferredoxin <=> CoA + Pyruvate + Oxidizedferredoxin  (cytosol)
   Genes: DESPR_RS12815

174. 2-Acetolactate pyruvate-lyase (carboxylating) (rxn02185_c0), EC 2.2.1.6
   TPP + ALCTT <=> Pyruvate + 2-Hydroxyethyl-ThPP  (cytosol)
   Genes: DESPR_RS12700 and DESPR_RS06935 and DESPR_RS12705 and DESPR_RS02130 and DESPR_RS02135
   KEGG R03050

175. (S)-2-Aceto-2-hydroxybutanoate pyruvate-lyase (carboxylating) (rxn03194_c0), EC 2.2.1.6
   2-Oxobutyrate + 2-Hydroxyethyl-ThPP <=> TPP + 2-Aceto-2-hydroxybutanoate  (cytosol)
   Genes: DESPR_RS12700 and DESPR_RS06935 and DESPR_RS12705 and DESPR_RS02130 and DESPR_RS02135
   KEGG R04673

176. 6-methyl-trans-hept-2-enoyl-ACP:NADP+ oxidoreductase (A-specific) (rxn05416_c0), EC 1.3.1.0
   NADPH + H+ + 6-methyl-trans-hept-2-enoyl-ACP => NADP + 6-methyl-heptanoyl-ACP  (cytosol)
   Genes: DESPR_RS04640

177. 6-methyl-heptanoyl-ACP:malonyl-[acyl-carrier-protein] C-acyltransferase (decarboxylating) (rxn05417_c0), EC 2.3.1.0
   Malonyl-acyl-carrierprotein- + 6-methyl-heptanoyl-ACP => CO2 + ACP + 8-methyl-3-oxo-nonanoyl-ACP  (cytosol)
   Genes: DESPR_RS10000 and DESPR_RS13395 and DESPR_RS10030

178. 8-methyl-3-oxo-nonanoyl-ACP:NADP+ oxidoreductase (rxn05418_c0), EC 1.1.1.0
   NADPH + H+ + 8-methyl-3-oxo-nonanoyl-ACP <=> NADP + 8-methyl-3-hydroxy-nonanoyl-ACP  (cytosol)
   Genes: DESPR_RS05940 and DESPR_RS12525 and DESPR_RS13370 and DESPR_RS10010

179. 14-methyl-trans-pentadec-2-enoyl-ACP:NAD+ oxidoreductase (A-specific) (rxn05450_c0), EC 1.3.1.0
   NADH + H+ + 14-methyl-trans-pentadec-2-enoyl-ACP => NAD + 14-methyl-pentadecanoyl-ACP  (cytosol)
   Genes: DESPR_RS13360

180. 4-amino-5-hydroxymethyl-2-methylpyrimidine synthetase (rxn09997_c0)
   H2O + AIR <=> 0.5 O2 + Phosphate + H+ + Glycolaldehyde + Toxopyrimidine  (cytosol)
   Genes: DESPR_RS09605

181. isoheptadecanoyl-lipoteichoic acid synthesis (n=24), linked, unsubstituted (rxn10292_c0), EC 2.7.8.12
   24 CDPglycerol + Diglucosyl-1,2 diisoheptadecanoylglycerol <=> 24 CMP + 24 H+ + Isoheptadecanoyllipoteichoic acid (n=24), linked, unsubstituted  (cytosol)
   Genes: DESPR_RS10375

182. Acetyl-CoA:carbon-dioxide ligase (ADP-forming) (rxn06673_c0), EC 6.4.1.2
   Acetyl-CoA + Carboxybiotin-carboxyl-carrier protein => Malonyl-CoA + Holo-[carboxylase]  (cytosol)
   Genes: DESPR_RS14455 and DESPR_RS11830
   KEGG R04386

183. 10-methyl-trans-undec-2-enoyl-ACP:NAD+ oxidoreductase (A-specific) (rxn05448_c0), EC 1.3.1.0
   NADH + H+ + 10-methyl-trans-undec-2-enoyl-ACP => NAD + 10-methyl-undecanoyl-ACP  (cytosol)
   Genes: DESPR_RS13360

184. 6-methyl-trans-hept-2-enoyl-ACP:NAD+ oxidoreductase (A-specific) (rxn05446_c0), EC 1.3.1.0
   NADH + H+ + 6-methyl-trans-hept-2-enoyl-ACP => NAD + 6-methyl-heptanoyl-ACP  (cytosol)
   Genes: DESPR_RS13360

185. stearoyl-lipoteichoic acid synthesis (n=24), linked, unsubstituted (rxn10291_c0), EC 2.7.8.12
   24 CDPglycerol + Diglucosyl-1,2 distearoylglycerol <=> 24 CMP + 24 H+ + Stearoyllipoteichoic acid (n=24), linked, unsubstituted  (cytosol)
   Genes: DESPR_RS10375

186. guanylate kinase (GMP:dATP) (rxn09562_c0)
   H+ + dATP + GMP <=> GDP + dADP  (cytosol)
   Genes: DESPR_RS14005

187. RNA transcription (rxn13784_c0)
   => RNA transcription  (cytosol)
   Genes: DESPR_RS08850 and DESPR_RS00350 and DESPR_RS14730 and DESPR_RS03875 and DESPR_RS03280 and DESPR_RS03880 and DESPR_RS16240 and DESPR_RS08985 and DESPR_RS14610 and DESPR_RS11955 and DESPR_RS04020

188. aminopeptidase (rxn12643_c0), EC 3.4.13.18
   H2O + Ala-Leu => L-Alanine + L-Leucine  (cytosol)
   Genes: DESPR_RS11560 or DESPR_RS02910 or DESPR_RS09900

189. isotetradecanoyl-lipoteichoic acid synthesis (n=24), linked, unsubstituted (rxn10294_c0), EC 2.7.8.12
   24 CDPglycerol + Diglucosyl-1,2 diisotetradecanoylglycerol <=> 24 CMP + 24 H+ + Isotetradecanoyllipoteichoic acid (n=24), linked, unsubstituted  (cytosol)
   Genes: DESPR_RS10375

190. FACOAL170(anteiso) (rxn05251_c0), EC 6.2.1.3
   ATP + CoA + fa12 => PPi + AMP + fa12coa  (cytosol)
   Genes: DESPR_RS14580 and DESPR_RS09445 and DESPR_RS09450 and DESPR_RS12785

191. Protein biosynthesis (rxn13782_c0)
   => Protein biosynthesis  (cytosol)
   Genes: DESPR_RS11990 and DESPR_RS09110 and DESPR_RS09685 and DESPR_RS03885 and DESPR_RS11945 and DESPR_RS16585 and DESPR_RS09130 and DESPR_RS03890 and DESPR_RS14685 and DESPR_RS03940 and DESPR_RS04010 and DESPR_RS03870 and DESPR_RS03985 and DESPR_RS14640 and DESPR_RS15855 and DESPR_RS03860 and DESPR_RS11405 and DESPR_RS03970 and DESPR_RS07110 and DESPR_RS12535 and DESPR_RS14670 and DESPR_RS09800 and DESPR_RS07105 and DESPR_RS04025 and DESPR_RS01545 and DESPR_RS04685 and DESPR_RS03930 and DESPR_RS06550 and DESPR_RS14060 and DESPR_RS04540 and DESPR_RS13940 and DESPR_RS13935 and DESPR_RS09120 and DESPR_RS04015 and DESPR_RS03990 and DESPR_RS15235 and DESPR_RS07095 and DESPR_RS05370 and DESPR_RS12455 and DESPR_RS03925 and DESPR_RS05115 and DESPR_RS03960 and DESPR_RS05365 and DESPR_RS11970 and DESPR_RS03910 and DESPR_RS03935 and DESPR_RS12400 and DESPR_RS07005 and DESPR_RS03950 and DESPR_RS03955 and DESPR_RS03865 and DESPR_RS16590 and DESPR_RS04035 and DESPR_RS16315 and DESPR_RS07100 and DESPR_RS03905 and DESPR_RS03975 and DESPR_RS04575 and DESPR_RS03915 and DESPR_RS04690 and DESPR_RS13400 and DESPR_RS03980 and DESPR_RS07085 and DESPR_RS04005 and DESPR_RS03965 and DESPR_RS01910 and DESPR_RS03920

192. Octodecanoyl-ACP:NADP+ oxidoreductase (A-specific) (rxn05463_c0), EC 1.3.1.0
   NADPH + H+ + trans-Octodec-2-enoyl-ACP => NADP + Octodecanoyl-ACP  (cytosol)
   Genes: DESPR_RS04640

193. 4-methyl-trans-pent-2-enoyl-ACP:NADP+ oxidoreductase (A-specific) (rxn05412_c0), EC 1.3.1.0
   NADPH + H+ + 4-methyl-trans-pent-2-enoyl-ACP => NADP + 4-methyl-pentanoyl-ACP  (cytosol)
   Genes: DESPR_RS04640

194. 4-methyl-pentanoyl-ACP:malonyl-[acyl-carrier-protein] C-acyltransferase (decarboxylating) (rxn05413_c0), EC 2.3.1.0
   Malonyl-acyl-carrierprotein- + 4-methyl-pentanoyl-ACP => CO2 + ACP + 6-methyl-3-oxo-heptanoyl-ACP  (cytosol)
   Genes: DESPR_RS10000 and DESPR_RS13395 and DESPR_RS10030

195. 6-methyl-3-oxo-heptanoyl-ACP:NADP+ oxidoreductase (rxn05414_c0), EC 1.1.1.0
   NADPH + H+ + 6-methyl-3-oxo-heptanoyl-ACP <=> NADP + 6-methyl-3-hydroxy-heptanoyl-ACP  (cytosol)
   Genes: DESPR_RS12525 and DESPR_RS10010 and DESPR_RS13370 and DESPR_RS05940

196. 12-methyl-trans-tridec-2-enoyl-ACP:NADP+ oxidoreductase (A-specific) (rxn05428_c0), EC 1.3.1.0
   NADPH + H+ + 12-methyl-trans-tridec-2-enoyl-ACP => NADP + 12-methyl-tridecanoyl-ACP  (cytosol)
   Genes: DESPR_RS04640

197. 12-methyl-tridecanoyl-ACP:malonyl-[acyl-carrier-protein] C-acyltransferase (decarboxylating) (rxn05429_c0), EC 2.3.1.0
   Malonyl-acyl-carrierprotein- + 12-methyl-tridecanoyl-ACP => CO2 + ACP + 14-methyl-3-oxo-pentadecanoyl-ACP  (cytosol)
   Genes: DESPR_RS10000 and DESPR_RS13395 and DESPR_RS10030

198. 14-methyl-3-oxo-pentadecanoyl-ACP:NADP+ oxidoreductase (rxn05430_c0), EC 1.1.1.0
   NADPH + H+ + 14-methyl-3-oxo-pentadecanoyl-ACP <=> NADP + 14-methyl-3-hydroxy-pentadecanoyl-ACP  (cytosol)
   Genes: DESPR_RS05940 and DESPR_RS12525 and DESPR_RS13370 and DESPR_RS10010

199. 2-Acetolactate methylmutase (rxn02187_c0), EC 5.4.99.3
   ALCTT <=> 2-Oxo-3-hydroxyisovalerate  (cytosol)
   Genes: DESPR_RS16455
   KEGG R03052

200. 3-Oxooctodecanoyl-ACP:malonyl-[acyl-carrier-protein] C-acyltransferase (decarboxylating) (rxn05460_c0), EC 2.3.1.0
   hexadecanoyl-acp + Malonyl-acyl-carrierprotein- => CO2 + ACP + 3-Oxooctodecanoyl-ACP  (cytosol)
   Genes: DESPR_RS10000 and DESPR_RS13395 and DESPR_RS10030

201. 3-Hydroxyoctodecanoyl-ACP:NADP+ oxidoreductase (rxn05461_c0), EC 1.1.1.0
   NADPH + H+ + 3-Oxooctodecanoyl-ACP <=> NADP + 3-Hydroxyoctodecanoyl-ACP  (cytosol)
   Genes: DESPR_RS05940 and DESPR_RS12525 and DESPR_RS13370 and DESPR_RS10010

202. rxn04132 (rxn04132_c0)
   H2O + 5-Hydroxyisourate => CO2 + H+ + (R)-Allantoin  (cytosol)
   KEGG R06063

203. anteisopentadecanoyl-lipoteichoic acid synthesis (n=24), linked, unsubstituted (rxn10296_c0), EC 2.7.8.12
   24 CDPglycerol + Diglucosyl-1,2 dianteisopentadecanoylglycerol <=> 24 CMP + 24 H+ + Anteisopentadecanoyllipoteichoic acid (n=24), linked, unsubstituted  (cytosol)
   Genes: DESPR_RS10375

204. anteisoheptadecanoyl-lipoteichoic acid synthesis (n=24), linked, unsubstituted (rxn10293_c0), EC 2.7.8.12
   24 CDPglycerol + Diglucosyl-1,2 dianteisoheptadecanoylglycerol <=> 24 CMP + 24 H+ + Anteisoheptadecanoyllipoteichoic acid (n=24), linked, unsubstituted  (cytosol)
   Genes: DESPR_RS10375

205. FACOAL140(ISO) (rxn05247_c0), EC 6.2.1.3
   ATP + CoA + fa1 => PPi + AMP + fa1coa  (cytosol)
   Genes: DESPR_RS14580 and DESPR_RS09445 and DESPR_RS09450 and DESPR_RS12785

206. beta-glucosidase (methyl-alpha-D-glucoside) (rxn09978_c0), EC 3.2.1.21
   H2O + alpha-Methyl-D-glucoside <=> D-Glucose + Methanol  (cytosol)
   Genes: DESPR_RS13455

207. beta-glucosidase (rxn09979_c0), EC 3.2.1.21
   H2O + beta-Methylglucoside <=> D-Glucose + Methanol  (cytosol)
   Genes: DESPR_RS13455

208. 4-methyl-trans-pent-2-enoyl-ACP:NAD+ oxidoreductase (A-specific) (rxn05445_c0), EC 1.3.1.0
   NADH + H+ + 4-methyl-trans-pent-2-enoyl-ACP => NAD + 4-methyl-pentanoyl-ACP  (cytosol)
   Genes: DESPR_RS13360

209. 12-methyl-trans-tridec-2-enoyl-ACP:NAD+ oxidoreductase (A-specific) (rxn05449_c0), EC 1.3.1.0
   NADH + H+ + 12-methyl-trans-tridec-2-enoyl-ACP => NAD + 12-methyl-tridecanoyl-ACP  (cytosol)
   Genes: DESPR_RS13360

210. Glycerone phosphate phosphohydrolase (alkaline optimum) (rxn00743_c0), EC 3.1.3.1, 3.1.3.2
   H2O + Glycerone-phosphate => Phosphate + Glycerone  (cytosol)
   Genes: DESPR_RS07730
   KEGG R01010

211. glycerol-3-phosphate: acyl-coa acyltransferase (16:0) (rxn10202_c0), EC 2.3.1.15
   H+ + Glycerol-3-phosphate + Palmitoyl-CoA => CoA + 1-hexadecanoyl-sn-glycerol 3-phosphate  (cytosol)
   Genes: DESPR_RS16300 and DESPR_RS10035

212. palmitoyl-1-acylglycerol-3-phosphate O-acyltransferase (rxn10211_c0), EC 2.3.1.51
   Palmitoyl-CoA + 1-hexadecanoyl-sn-glycerol 3-phosphate => CoA + 1,2-dihexadecanoyl-sn-glycerol 3-phosphate  (cytosol)
   Genes: DESPR_RS02805

213. FACOAL170(ISO) (rxn05252_c0), EC 6.2.1.3
   ATP + CoA + fa11 => PPi + AMP + fa11coa  (cytosol)
   Genes: DESPR_RS14580 and DESPR_RS09445 and DESPR_RS09450 and DESPR_RS12785

214. isopentadecanoyl-lipoteichoic acid synthesis (n=24), linked, unsubstituted (rxn10295_c0), EC 2.7.8.12
   24 CDPglycerol + Diglucosyl-1,2 diisopentadecanoylglycerol <=> 24 CMP + 24 H+ + Isopentadecanoyllipoteichoic acid (n=24), linked, unsubstituted  (cytosol)
   Genes: DESPR_RS10375

215. D-glucose-6-phosphate aldose-ketose-isomerase (rxn00558_c0), EC 5.3.1.9
   D-glucose-6-phosphate <=> D-fructose-6-phosphate  (cytosol)
   Genes: DESPR_RS14745
   KEGG R00771

216. FACOAL150(ISO) (rxn05249_c0), EC 6.2.1.3
   ATP + CoA + fa3 => PPi + AMP + fa3coa  (cytosol)
   Genes: DESPR_RS14580 and DESPR_RS09445 and DESPR_RS09450 and DESPR_RS12785

217. Dihydrolipoamide:NAD+ oxidoreductase (rxn01241_c0), EC 1.8.1.4
   NAD + Dihydrolipoamide <=> NADH + H+ + Lipoamide  (cytosol)
   Genes: DESPR_RS15015
   KEGG R01698

218. 8-methyl-trans-non-2-enoyl-ACP:NAD+ oxidoreductase (A-specific) (rxn05447_c0), EC 1.3.1.0
   NADH + H+ + 8-methyl-trans-non-2-enoyl-ACP => NAD + 8-methyl-nonanoyl-ACP  (cytosol)
   Genes: DESPR_RS13360

219. myristoyl-lipoteichoic acid synthesis (n=24), linked, unsubstituted (rxn10290_c0), EC 2.7.8.12
   24 CDPglycerol + Diglucosyl-1,2 dimyristoylglycerol <=> 24 CMP + 24 H+ + Myristoyllipoteichoic acid (n=24), linked, unsubstituted  (cytosol)
   Genes: DESPR_RS10375

220. 1,4-alpha-glucan-branching enzyme (rxn05740_c0)
   Phosphate + Glycogen <=> Glucose-1-phosphate + glycogen(n-1)  (cytosol)
   Genes: DESPR_RS03565 and DESPR_RS14035

221. CDP-glycerol:poly(glycerophosphate) glycerophosphotransferase (rxn10192_c0), EC 2.7.8.12
   45 CDPglycerol + N-Acetyl-beta-D-mannosaminyl-1,4-N-acetyl-D- glucosaminyldiphosphoundecaprenol <=> 45 CMP + 45 H+ + Prenol-45n teichoic acid  (cytosol)
   Genes: DESPR_RS10375

222. rxn04133 (rxn04133_c0)
   H2O + 5-Hydroxyisourate => CO2 + H+ + Allantoin  (cytosol)
   KEGG R06064

223. palmitoyl-lipoteichoic acid synthesis (n=24), linked, unsubstituted (rxn10289_c0), EC 2.7.8.12
   24 CDPglycerol + Diglucosyl-1,2 dipalmitoylglycerol <=> 24 CMP + 24 H+ + Palmitoyllipoteichoic acid (n=24), linked, unsubstituted  (cytosol)
   Genes: DESPR_RS10375

224. protein-dithiol:NADP+ oxidoreductase (rxn06526_c0), EC 1.8.1.8
   NADP + Protein dithiol <=> NADPH + H+ + Protein disulfide  (cytosol)
   Genes: DESPR_RS02740
   KEGG R03914

225. trans-Octodec-2-enoyl-ACP:NAD+ oxidoreductase (A-specific) (rxn05464_c0), EC 1.3.1.0
   NADH + H+ + trans-Octodec-2-enoyl-ACP => NAD + Octodecanoyl-ACP  (cytosol)
   Genes: DESPR_RS13360

226. 2-Methylpropanoyl-CoA:oxygen 2,3-oxidoreductase (rxn01923_c0), EC 1.3.99.2
   O2 + 2 Isobutyryl-CoA => 2 H2O + 2 Methacrylyl-CoA  (cytosol)
   Genes: DESPR_RS10025 and DESPR_RS03605 and DESPR_RS08580

227. menaquinone biosynthesis protein-related (rxn04675_c0), EC 2.5.1.64, 4.1.1.71, 4.1.3.-
   2-Oxoglutarate + H+ + Isochorismate => CO2 + Pyruvate + SHCHC  (cytosol)

228. 2-octaprenyl-6-methoxyphenol hydroxylase (rxn12224_c0)
   O2 + 2-Octaprenyl-6-methoxyphenol => H2O + 2-Octaprenyl-6-methoxy-1,4-benzoquinone  (cytosol)

229. NCAIR synthetase and NCAIR mutase (rxn05229_c0)
   ATP + H2CO3 + AIR => ADP + Phosphate + H+ + 5'-Phosphoribosyl-4-carboxy-5-aminoimidazole  (cytosol)

230. 2-octaprenylphenol hydroxylase (rxn12225_c0)
   O2 + 2 2-Octaprenylphenol => 2 2-Octaprenyl-6-hydroxyphenol  (cytosol)

231. Adenosine 3',5'-bisphosphate 3'-phosphohydrolase (rxn00137_c0), EC 3.1.3.7
   H2O + Adenosine 3-5-bisphosphate => Phosphate + AMP  (cytosol)
   KEGG R00188

232. peptide-methionine:thioredoxin-disulfide S-oxidoreductase (rxn07438_c0), EC 1.8.4.12
   H2O + trdox + Peptide-L-methionine <=> trdrd + Peptide-L-methionine (R)-S-oxide  (cytosol)
   Genes: DESPR_RS09610
   KEGG R07607

233. hydrogen peroxide reductase (thioredoxin) (rxn09296_c0), EC 1.11.1.-
   H2O2 + trdrd => 2 H2O + trdox  (cytosol)
   Genes: DESPR_RS06235 and DESPR_RS08230 and DESPR_RS14835 and DESPR_RS08180

234. S-Adenosyl-L-methionine hydrolase (rxn00125_c0), EC 3.3.1.2
   H+ + 5-Methylthioadenosine + L-Homoserine => H2O + S-Adenosyl-L-methionine  (cytosol)
   KEGG R00175

235. Spermidine synthase (rxn13085_c0)
   S-Adenosyl-L-methionine + Putrescine => CO2 + 5-Methylthioadenosine + Spermidine  (cytosol)